L-alanine degradation via dehydrogenase pathway in Brevibacillus laterosporus

Class: Amino-acid degradation. Proteins placed by automatic annotation (unreviewed entries).

Sub-pathway: NH(3) and pyruvate from L-alanine
Step 1 of 1: alanine dehydrogenase (EC 1.4.1.1). Genes: ald (EEL30_02830, A0A518V342), ald (EEL30_11630, A0A518V7F7)
  L-alanine + NAD(+) + H2O = pyruvate + NH4(+) + NADH + H(+) [RHEA:18405]
